(R)-pantothenate biosynthesis in Corynebacterium argentoratense DSM 44202

Class: Cofactor biosynthesis. Proteins placed by automatic annotation (unreviewed entries).

Sub-pathway: (R)-pantoate from 3-methyl-2-oxobutanoate
Step 2 of 2: 2-dehydropantoate 2-reductase (EC 1.1.1.169). Genes: CARG_07500 (U3GVT4)
  (R)-pantoate + NADP(+) = 2-dehydropantoate + NADPH + H(+) [RHEA:16233]

Sub-pathway: (R)-pantothenate from (R)-pantoate and beta-alanine
Step 1 of 1: pantoate--beta-alanine ligase (AMP-forming) (EC 6.3.2.1). Genes: CARG_08700 (U3GWZ1)
  (R)-pantoate + beta-alanine + ATP = (R)-pantothenate + AMP + diphosphate + H(+) [RHEA:10912]
